A KEGG organism pathway
Organism: Nodularia spumigena (Prokaryotes > Bacteria > Cyanobacteriota > Nodularia)
The steps and any description are KEGG's general ones. This genome's genes are matched to them by orthology.

Reaction sequence 1 (genes listed for only part of it)
1. D-Glyceraldehyde 3-phosphate + Pyruvate <=> 1-Deoxy-D-xylulose 5-phosphate. Pyruvate + D-Glyceraldehyde 3-phosphate <=> 1-Deoxy-D-xylulose 5-phosphate + CO2 (R05636, EC 2.2.1.7). Catalysed by 1-deoxy-D-xylulose-5-phosphate synthase: dxs (BMF81_02221).
2. 1-Deoxy-D-xylulose 5-phosphate => 2-C-Methyl-D-erythritol 4-phosphate. Reaction R05688. No gene is listed for this step.
3. 2-C-Methyl-D-erythritol 4-phosphate => 4-(Cytidine 5'-diphospho)-2-C-methyl-D-erythritol. 2-C-Methyl-D-erythritol 4-phosphate + CTP <=> 4-(Cytidine 5'-diphospho)-2-C-methyl-D-erythritol + Diphosphate (R05633, EC 2.7.7.60). Catalysed by 2-C-methyl-D-erythritol 4-phosphate cytidylyltransferase: ispD (BMF81_00623).
4. 4-(Cytidine 5'-diphospho)-2-C-methyl-D-erythritol => 2-Phospho-4-(cytidine 5'-diphospho)-2-C-methyl-D-erythritol. 4-(Cytidine 5'-diphospho)-2-C-methyl-D-erythritol + ATP <=> 2-Phospho-4-(cytidine 5'-diphospho)-2-C-methyl-D-erythritol + ADP (R05634, EC 2.7.1.148). Catalysed by 4-diphosphocytidyl-2-C-methyl-D-erythritol kinase: ispE (BMF81_03720).
5. 2-Phospho-4-(cytidine 5'-diphospho)-2-C-methyl-D-erythritol => 2-C-Methyl-D-erythritol 2,4-cyclodiphosphate. Reaction R05637. No gene is listed for this step.
6. 2-C-Methyl-D-erythritol 2,4-cyclodiphosphate => 1-Hydroxy-2-methyl-2-butenyl 4-diphosphate. 2-C-Methyl-D-erythritol 2,4-cyclodiphosphate + 2 Reduced ferredoxin <=> 1-Hydroxy-2-methyl-2-butenyl 4-diphosphate + H2O + 2 Oxidized ferredoxin (R08689, EC 1.17.7.1). Catalysed by (E)-4-hydroxy-3-methylbut-2-enyl-diphosphate synthase: ispG (BMF81_00618). Alternatively: 1-Hydroxy-2-methyl-2-butenyl 4-diphosphate + H2O + Oxidized flavodoxin <=> 2-C-Methyl-D-erythritol 2,4-cyclodiphosphate + Reduced flavodoxin (R10859, EC 1.17.7.3). Catalysed by (E)-4-hydroxy-3-methylbut-2-enyl-diphosphate synthase: ispG.
7. 1-Hydroxy-2-methyl-2-butenyl 4-diphosphate => Isopentenyl diphosphate. 1-Hydroxy-2-methyl-2-butenyl 4-diphosphate + 2 Reduced ferredoxin + 2 H+ <=> Isopentenyl diphosphate + 2 Oxidized ferredoxin + H2O (R05884, EC 1.17.7.4). Catalysed by 4-hydroxy-3-methylbut-2-en-1-yl diphosphate reductase: ispH (BMF81_02831).
8. Isopentenyl diphosphate <=> Dimethylallyl diphosphate (R01123, EC 5.3.3.2). Catalysed by isopentenyl-diphosphate Delta-isomerase: BMF81_01304.

Further reactions
* 1-Hydroxy-2-methyl-2-butenyl 4-diphosphate => Dimethylallyl diphosphate. Dimethylallyl diphosphate + 2 Oxidized ferredoxin + H2O <=> 1-Hydroxy-2-methyl-2-butenyl 4-diphosphate + 2 Reduced ferredoxin + 2 H+ (R08210, EC 1.17.7.4). Catalysed by 4-hydroxy-3-methylbut-2-en-1-yl diphosphate reductase: ispH.
* Geranyl diphosphate => all-trans-Nonaprenyl diphosphate. Geranyl diphosphate + 7 Isopentenyl diphosphate <=> all-trans-Nonaprenyl diphosphate + 7 Diphosphate (R09250, EC 2.5.1.84). Catalysed by all-trans-nonaprenyl-diphosphate synthase: hepT (BMF81_03890).
* Geranylgeranyl diphosphate => all-trans-Nonaprenyl diphosphate. Geranylgeranyl diphosphate + 5 Isopentenyl diphosphate <=> all-trans-Nonaprenyl diphosphate + 5 Diphosphate (R09251, EC 2.5.1.85). Catalysed by all-trans-nonaprenyl-diphosphate synthase: hepT.

Compounds on the reference map, across all species
Pyruvate; Acetyl-CoA; D-Glyceraldehyde 3-phosphate; Isopentenyl diphosphate; Dimethylallyl diphosphate; Acetoacetyl-CoA; Geranyl diphosphate; Geranylgeranyl diphosphate; (S)-3-Hydroxy-3-methylglutaryl-CoA; (R)-Mevalonate; trans,trans-Farnesyl diphosphate; (R)-5-Phosphomevalonate; (2E,6E)-Farnesol; (R)-5-Diphosphomevalonate; all-trans-Hexaprenyl diphosphate; cis-1,4-Polyisoprene; 2-trans,6-trans-Farnesal; all-trans-Nonaprenyl diphosphate; all-trans-Octaprenyl diphosphate; all-trans-Heptaprenyl diphosphate; all-trans-Pentaprenyl diphosphate; Protein C-terminal S-farnesyl-L-cysteine; di-trans,poly-cis-Undecaprenyl diphosphate; Protein C-terminal S-farnesyl-L-cysteine methyl ester; Phytyl diphosphate; ditrans,polycis-Polyprenyl diphosphate; Polyprenol; 2-C-Methyl-D-erythritol 4-phosphate; 4-(Cytidine 5'-diphospho)-2-C-methyl-D-erythritol; 2-Phospho-4-(cytidine 5'-diphospho)-2-C-methyl-D-erythritol; 1-Deoxy-D-xylulose 5-phosphate; 2-C-Methyl-D-erythritol 2,4-cyclodiphosphate; 1-Hydroxy-2-methyl-2-butenyl 4-diphosphate; Isoprene; 2-cis,6-trans-Farnesyl diphosphate; all-trans-Decaprenyl diphosphate; trans,octacis-Decaprenyl diphosphate; Farnesylcysteine; 2-cis,6-cis-Farnesyl diphosphate; tritrans,heptacis-Undecaprenyl diphosphate; trans,polycis-Polyprenyl diphosphate; S-Farnesyl protein; trans,trans-Farnesyl phosphate; Isopentenyl phosphate; (R)-Mevalonate 3-phosphate; (R)-Mevalonate 3,5-bisphosphate; trans-Anhydromevalonate 5-phosphate

The pathway described above: Terpenoid backbone biosynthesis - Nodularia spumigena
KEGG pathway nsp00900
Class: Metabolism > Metabolism of terpenoids and polyketides

Terpenoids, also known as isoprenoids, are a large class of natural products consisting of isoprene (C5) units. There are two biosynthetic pathways, the mevalonate pathway and the non-mevalonate pathway or the MEP/DOXP pathway, for the terpenoid building blocks: isopentenyl diphosphate (IPP) and dimethylallyl diphosphate (DMAPP). The action of prenyltransferases then generates higher-order building blocks: geranyl diphosphate (GPP), farsenyl diphosphate (FPP), and geranylgeranyl diphosphate (GGPP), which are the precursors of monoterpenoids (C10), sesquiterpenoids (C15), and diterpenoids (C20), respectively. Condensation of these building blocks gives rise to the precursors of sterols (C30) and carotenoids (C40). The MEP/DOXP pathway is absent in higher animals and fungi, but in green plants the MEP/DOXP and mevalonate pathways co-exist in separate cellular compartments. The MEP/DOXP pathway, operating in the plastids, is responsible for the formation of essential oil monoterpenes and linalyl acetate, some sesquiterpenes, diterpenes, and carotenoids and phytol. The mevalonate pathway, operating in the cytosol, gives rise to triterpenes, sterols, and most sesquiterpenes.

Related pathways
* Glycolysis / Gluconeogenesis; Ubiquinone and other terpenoid-quinone biosynthesis; Cysteine and methionine metabolism; Carotenoid biosynthesis
